Organism: Arsukibacterium ikkense. Proteins placed by automatic annotation (unreviewed entries).

Member: enoyl-CoA hydratase (EC 4.2.1.17); 3-hydroxyacyl-CoA dehydrogenase (EC 1.1.1.35); 3-hydroxybutyryl-CoA epimerase (EC 5.1.2.3); Delta(3)-Delta(2)-enoyl-CoA isomerase (EC 5.3.3.8). Genes: fadB (WG68_08200, A0A0M2V8I4)
  a (3S)-3-hydroxyacyl-CoA = a (2E)-enoyl-CoA + H2O [RHEA:16105]
  a (3S)-3-hydroxyacyl-CoA + NAD(+) = a 3-oxoacyl-CoA + NADH + H(+) [RHEA:22432]
  a 4-saturated-(3S)-3-hydroxyacyl-CoA = a (3E)-enoyl-CoA + H2O [RHEA:20724]
  (3S)-3-hydroxybutanoyl-CoA = (3R)-3-hydroxybutanoyl-CoA [RHEA:21760]
  a (3E)-enoyl-CoA = a 4-saturated (2E)-enoyl-CoA [RHEA:45228]
  a (3Z)-enoyl-CoA = a 4-saturated (2E)-enoyl-CoA [RHEA:45900]
Member: long-chain-acyl-CoA dehydrogenase (EC 1.3.8.8); medium-chain acyl-CoA dehydrogenase (EC 1.3.8.7). Genes: fadE (WG68_08830, A0A0M2V826), WG68_06725 (A0A0M2V8R6)
  a long-chain 2,3-saturated fatty acyl-CoA + oxidized [electron-transfer flavoprotein] + H(+) = a long-chain (2E)-enoyl-CoA + reduced [electron-transfer flavoprotein] [RHEA:17721]
  a medium-chain 2,3-saturated fatty acyl-CoA + oxidized [electron-transfer flavoprotein] + H(+) = a medium-chain (2E)-enoyl-CoA + reduced [electron-transfer flavoprotein] [RHEA:14477]
Member: acetyl-CoA C-acyltransferase (EC 2.3.1.16). Genes: fadA (WG68_08195, A0A0M2V6D2), fadI (WG68_02600, A0A0M2V7M4)
  an acyl-CoA + acetyl-CoA = a 3-oxoacyl-CoA + CoA [RHEA:21564]
Member: 3-hydroxyacyl-CoA dehydrogenase (EC 1.1.1.35). Genes: fadJ (WG68_02595, A0A0M2V8B1)
  a (3S)-3-hydroxyacyl-CoA + NAD(+) = a 3-oxoacyl-CoA + NADH + H(+) [RHEA:22432]

Pathway: fatty acid beta-oxidation (lipid metabolism) in Arsukibacterium ikkense.
